L-glutamate biosynthesis via GLT pathway in Ramularia collo-cygni

Class: Amino-acid biosynthesis. Proteins placed by automatic annotation (unreviewed entries).

Sub-pathway: L-glutamate from 2-oxoglutarate and L-glutamine (NAD(+) route)
Step 1 of 1: glutamate synthase (NADH) (EC 1.4.1.14). Genes: RCC_05705 (A0A2D3VDS0)
  2 L-glutamate + NAD(+) = L-glutamine + 2-oxoglutarate + NADH + H(+) [RHEA:13753]
